IMP biosynthesis via salvage pathway in Agarivorans albus MKT 106

Class: Purine metabolism. Proteins placed by automatic annotation (unreviewed entries).

Sub-pathway: IMP from hypoxanthine
Step 1 of 1: hypoxanthine phosphoribosyltransferase (EC 2.4.2.8). Genes: AALB_3887 (R9PQZ8)
  IMP + diphosphate = hypoxanthine + 5-phospho-alpha-D-ribose 1-diphosphate [RHEA:17973]
  GMP + diphosphate = guanine + 5-phospho-alpha-D-ribose 1-diphosphate [RHEA:25424]

Sub-pathway: IMP from inosine
Step 1 of 1: inosine kinase (EC 2.7.1.73). Genes: gsk (AALB_0834, R9PH90)
  inosine + ATP = IMP + ADP + H(+) [RHEA:21140]
  guanosine + ATP = GMP + ADP + H(+) [RHEA:27710]
